Fatty acid biosynthesis in Streptomyces cellostaticus

Class: Lipid metabolism. Proteins placed by automatic annotation (unreviewed entries).

Member: beta-ketoacyl-[acyl-carrier-protein] synthase III (EC 2.3.1.180). Genes: fabH (AQI88_26675, A0A101NHV6), fabH (AQI88_07050, A0A101NRE4), fabH (AQI88_02465, A0A101NSG2)
  malonyl-[ACP] + acetyl-CoA + H(+) = 3-oxobutanoyl-[ACP] + CO2 + CoA [RHEA:12080]
Member: 3-oxoacyl-[acyl-carrier-protein] reductase (EC 1.1.1.100). Genes: AQI88_03700 (A0A101NRU1)
  a (3R)-hydroxyacyl-[ACP] + NADP(+) = a 3-oxoacyl-[ACP] + NADPH + H(+) [RHEA:17397]
Member: beta-ketoacyl-[acyl-carrier-protein] synthase I (EC 2.3.1.41); beta-ketoacyl-[acyl-carrier-protein] synthase II (EC 2.3.1.179). Genes: AQI88_07060 (A0A101NR31)
  a fatty acyl-[ACP] + malonyl-[ACP] + H(+) = a 3-oxoacyl-[ACP] + holo-[ACP] + CO2 [RHEA:22836]
  (9Z)-hexadecenoyl-[ACP] + malonyl-[ACP] + H(+) = 3-oxo-(11Z)-octadecenoyl-[ACP] + holo-[ACP] + CO2 [RHEA:55040]
Other members. Genes: AQI88_38375 (A0A101NDT5), acpP (AQI88_07055, A0A117PXS9)
